Organism: Trochodendron aralioides
Source: MapMan bin assignment (PLAZA 5.0)

Actin filament protein (10):
TAR369G1043, TAR381G0558, TAR623G0442, TAR623G1620, TAR625G0957, TAR628G0374, TAR633G0140, TAR633G2724, TAR636G1640, TAR636G3473

Actin polymerisation (80):
TAR625G0192, TAR622G0545, TAR636G1349, TAR636G3335, TAR629G1202, TAR383G1017, TAR624G0566, TAR383G0920, TAR624G0422, TAR629G0800, TAR636G2265, TAR622G1319, TAR365G0084, TAR633G1476, TAR626G0242, TAR636G0190, TAR625G0313, TAR626G0181, TAR623G1078, TAR627G0266, TAR636G2392, TAR622G1113, TAR627G0479, TAR383G0524, TAR623G1412,
TAR629G1148, TAR626G0580, TAR369G1068, TAR374G0241, TAR629G1099, TAR636G3141, TAR636G1932, TAR633G0635, TAR624G1311, TAR636G3309, TAR374G1117, TAR636G2195, TAR369G0788, TAR362G0645, TAR633G0737, TAR376G0367, TAR629G2359, TAR629G2822, TAR374G1269, TAR626G0602, TAR362G0671, TAR626G1325, TAR374G1588, TAR362G0445, TAR383G0169,
TAR365G0756, TAR362G0283, TAR633G0634, TAR362G0909, TAR627G0843, TAR636G2995, TAR625G1164, TAR362G0649, TAR376G1208, TAR629G0001, TAR371G1026, TAR369G0581, TAR371G1145, TAR636G3065, TAR629G1652, TAR375G0931, TAR623G0205, TAR627G0705, TAR628G0599, TAR381G0607, TAR636G0320, TAR375G0579, TAR369G0166, TAR633G1366, TAR375G0831,
TAR371G0832, TAR375G0153, TAR376G1005, TAR633G1949, TAR624G0753

Actin (6):
TAR381G1436, TAR374G1173, TAR628G1296, TAR636G1245, TAR386G0002, TAR376G0071

Myosin motor protein activities (31):
TAR020G0001, TAR170G0001, TAR362G0545, TAR362G0830, TAR365G0784, TAR365G0801, TAR371G0372, TAR374G1686, TAR383G0962, TAR622G1439, TAR623G0225, TAR623G0687, TAR623G1580, TAR624G0222, TAR624G0360, TAR624G0601, TAR626G1933, TAR626G1962, TAR629G0701, TAR629G1109, TAR629G2757, TAR629G3348, TAR633G0327, TAR633G1199, TAR633G1284,
TAR633G1795, TAR633G2405, TAR636G0853, TAR636G1291, TAR636G2747, TAR677G0007

Actin-membrane compartment interaction (12):
TAR374G1193 TAR365G0438 TAR365G0196 TAR625G0907 TAR623G1305 TAR365G0452 TAR381G0916 TAR633G2344 TAR633G1270 TAR362G0063 TAR622G0278 TAR365G0678

MapMan bin: Cytoskeleton organisation > microfilament network
Identifier: 20.2
Parent bin: Cytoskeleton organisation
Child terms with annotated genes: Cytoskeleton organisation > microfilament network > actin filament protein (10); Cytoskeleton organisation > microfilament network > actin polymerisation (80); Cytoskeleton organisation > microfilament network > actin organisation (6); Cytoskeleton organisation > microfilament network > myosin microfilament-based motor protein activities (31); Cytoskeleton organisation > microfilament network > actin-membrane compartment interaction (12)
